Organism: Kordia algicida OT-1. Proteins placed by automatic annotation (unreviewed entries).

Sub-pathway: glycine from L-serine
Step 1 of 1: glycine hydroxymethyltransferase (EC 2.1.2.1). Genes: glyA (KAOT1_04982, A9DZH1)
  (6R)-5,10-methylene-5,6,7,8-tetrahydrofolate + glycine + H2O = (6S)-5,6,7,8-tetrahydrofolate + L-serine [RHEA:15481]

Pathway: glycine biosynthesis (amino-acid biosynthesis) in Kordia algicida OT-1.
